One subsystem of 702969.3 (emmamglass/ProbioticsAndWomensHealth), a genome-scale metabolic model of Corynebacterium gottingense: 25 reactions and 39 genes.
The model file names no subsystems; reactions are grouped by the subsystem or pathway that their identifiers have in BiGG, VMH, KEGG or MetaCyc, so a group may be only a fragment of its pathway.
The model names genes by KEGG entries, such as ret:RHE_CH00460. These are probably homologs, not this organism's own genes.

1. ALCOHOL-DEHYDROG-RXN, EC 1.1.1.1, 1.1.1.71
   Ethanol + NAD <-> Acetaldehyde + NADH + H+  (cytosol)
   Genes: ret:RHE_CH00460 or nmg:Nmag_3786 or cgv:CGLAU_11110 or mdx:BTO20_12475 or std:SPPN_10495 or nzo:SAMEA4504057_0298

2. Aldehyde Dehydrogenase, Putative (Aldh), EC 1.2.1.3, 1.2.1.5
   H2O + NAD + Acetaldehyde <-> NADH + Acetate + 2 H+  (cytosol)
   Genes: sld:T261_0279

3. Aldehyde Dehydrogenase, Putative / Antiquitin, Putative, EC 1.2.1.3, 1.2.1.4, 1.2.1.5
   H2O + NADP + Acetaldehyde <-> NADPH + Acetate + 2 H+  (cytosol)
   Genes: cii:CIMIT_10685

4. 3-PGK, EC 2.7.2.3
   3-Phosphoglycerate + ATP <-> 1,3-Bisphospho-D-glycerate + ADP  (cytosol)
   Genes: cii:CIMIT_06680 or dsd:GD606_04755

5. 3-phosphoglyceraldehyde dehydrogenase, EC 1.2.1.12, 1.2.1.59
   NAD + Phosphate + Glyceraldehyde3-phosphate <-> NADH + H+ + 1,3-Bisphospho-D-glycerate  (cytosol)
   Genes: cii:CIMIT_03720 or cii:CIMIT_06685

6. Enzyme N6-(Dihydrolipoyl)Lysine:Nad+ Oxidoreductase; Dihydrolipoyl Dehydrogenase, EC 1.8.1.4
   NAD + Dihydrolipoamide-E <-> Enzyme N6-(lipoyl)lysine + NADH + H+  (cytosol)
   Genes: cthm:CFE_2278 or ehr:EHR_12850 or cii:CIMIT_01195 or lil:LA_2115

7. (S)-Lactate:NAD+ oxidoreductase, EC 1.1.1.27
   L-Lactate + NAD <-> NADH + Pyruvate + H+  (cytosol)
   Genes: cii:CIMIT_04685

8. ATP:pyruvate 2-O-phosphotransferase, EC 2.7.1.40
   ADP + Phosphoenolpyruvate + H+ <-> ATP + Pyruvate  (cytosol)
   Genes: cuv:CUREI_07690

9. pyruvate dehydrogenase E1 component alpha subunit, EC 1.2.4.1, 2.2.1.6, 4.1.1.1
   Pyruvate + TPP + H+ -> CO2 + 2-Hydroxyethyl-ThPP  (cytosol)
   Genes: cii:CIMIT_05270 or cii:CIMIT_08605 or cii:CIMIT_05275

10. 2-(alpha-Hydroxyethyl)thiamine diphosphate:lipoamide, EC 1.2.4.1
   Lipoamide + 2-Hydroxyethyl-ThPP <-> TPP + S-Acetyldihydrolipoamide  (cytosol)
   Genes: cii:CIMIT_08605

11. Glucokinase, EC 2.7.1.1, 2.7.1.2
   ATP + beta-D-Glucose <-> ADP + H+ + beta-D-Glucose 6-phosphate  (cytosol)
   Genes: sur:STAUR_7259 or cii:CIMIT_08275

12. Glucose-6-Phosphate Isomerase, EC 5.1.3.15, 5.3.1.9
   D-glucose-6-phosphate <-> beta-D-Glucose 6-phosphate  (cytosol)
   Genes: ica:Intca_2512 or cii:CIMIT_09160 or cii:CIMIT_03410 or sniv:SFSGTM_15350

13. Glucose-6-Phosphate Isomerase, EC 5.3.1.9
   beta-D-Glucose 6-phosphate <-> D-fructose-6-phosphate  (cytosol)
   Genes: ica:Intca_2512 or cii:CIMIT_03410 or sniv:SFSGTM_15350

14. Phosphoglucomutase, EC 5.4.2.2, 5.4.2.5
   Glucose-1-phosphate <-> D-glucose-6-phosphate  (cytosol)
   Genes: stur:STURON_00823 or cii:CIMIT_09770

15. 2-Phospho-D-glycerate 2,3-phosphomutase, EC 5.4.2.1, 5.4.2.11, 5.4.2.12
   3-Phosphoglycerate <-> 2-Phospho-D-glycerate  (cytosol)
   Genes: amon:H9L24_17950 or cii:CIMIT_01285

16. 14-3-2-protein, EC 4.2.1.11
   2-Phospho-D-glycerate <-> H2O + Phosphoenolpyruvate  (cytosol)
   Genes: cii:CIMIT_08860

17. Gtp:Oxaloacetate Carboxy-Lyase (Adding Gtp;Phosphoenolpyruvate-Forming), EC 4.1.1.32
   Oxaloacetate + GTP <-> CO2 + GDP + Phosphoenolpyruvate  (cytosol)
   Genes: cii:CIMIT_10905

18. Alpha-D-Glucose-1-Phosphate Phosphohydrolase, EC 3.1.3.10
   H2O + Glucose-1-phosphate -> Phosphate + ALPHA-D-GLUCOSE  (cytosol)
   Genes: ngv:CDO52_24030

19. ATP:alpha-D-glucose 6-phosphotransferase, EC 2.7.1.1, 2.7.1.2
   ATP + ALPHA-D-GLUCOSE <-> ADP + H+ + 6-O-phosphonato-alpha-D-glucopyranose  (cytosol)
   Genes: sur:STAUR_7259 or cii:CIMIT_08275

20. RXN-6182, EC 5.3.1.9
   6-O-phosphonato-alpha-D-glucopyranose <-> 6-O-phosphonato-beta-D-fructofuranose  (cytosol)
   Genes: ica:Intca_2512 or cii:CIMIT_03410 or sniv:SFSGTM_15350

21. 6-phosphofructokinase, EC 2.7.1.11
   ATP + 6-O-phosphonato-beta-D-fructofuranose <-> ADP + H+ + 1,6-di-O-phosphonato-beta-D-fructofuranose  (cytosol)
   Genes: cii:CIMIT_05215

22. 1,6-Diphosphofructose aldolase, EC 4.1.2.13
   1,6-di-O-phosphonato-beta-D-fructofuranose <-> Glycerone-phosphate + Glyceraldehyde3-phosphate  (cytosol)
   Genes: cii:CIMIT_10555

23. Triosephosphate Isomerase, EC 5.3.1.1
   Glyceraldehyde3-phosphate <-> Glycerone-phosphate  (cytosol)
   Genes: csu:CSUB_C1425 or cii:CIMIT_06675

24. D-fructose 1,6-diphosphatase, EC 3.1.3.11
   H2O + 1,6-di-O-phosphonato-beta-D-fructofuranose <-> Phosphate + 6-O-phosphonato-beta-D-fructofuranose  (cytosol)
   Genes: cii:CIMIT_04040

25. Itp:Oxaloacetate Carboxy-Lyase (Adding Itp; Phosphoenolpyruvate-Forming), EC 4.1.1.32
   Oxaloacetate + ITP -> CO2 + Phosphoenolpyruvate + IDP  (cytosol)
   Genes: cii:CIMIT_10905

Subsystem: Glycolysis / Gluconeogenesis